# Phenazine biosynthesis - Gemmatimonas phototrophica
KEGG pathway gph00405
Organism: Gemmatimonas phototrophica (Prokaryotes > Bacteria > Gemmatimonadota > Gemmatimonas)
The steps and any description are KEGG's general ones. This genome's genes are matched to them by orthology.
Class: Metabolism > Biosynthesis of other secondary metabolites

Reactions
- (5S,6S)-6-Amino-5-hydroxycyclohexa-1,3-diene-1-carboxylate <=> (1R,6S)-6-Amino-5-oxocyclohex-2-ene-1-carboxylate (R09707, EC 5.3.3.17). Catalysed by trans-2,3-dihydro-3-hydroxyanthranilate isomerase: GEMMAAP_15690.
- Chorismate => Anthranilate. Chorismate + L-Glutamine <=> Anthranilate + Pyruvate + L-Glutamate (R00986, EC 4.1.3.27). Catalysed by anthranilate synthase component I: GEMMAAP_12200; anthranilate synthase component II: GEMMAAP_08840.

Compounds on the reference map, across all species
Anthranilate; Chorismate; Pyocyanine; Octanoyl-CoA; Anthraniloyl-CoA; 2-Heptyl-3-hydroxy-quinolone; Phenazine-1,6-dicarboxylic acid; 2-Amino-2-deoxyisochorismate; (5S,6S)-6-Amino-5-hydroxycyclohexa-1,3-diene-1-carboxylate; (1R,6S)-6-Amino-5-oxocyclohex-2-ene-1-carboxylate; 2-Heptyl-4(1H)-quinolone; 5,10-Dihydrophenazine-1-carboxylate; 9-(Dimethylallyl)-5,10-dihydrophenazine-1-carboxylate; 5-Methylphenazine-1-carboxylate; (1R,6R)-1,4,5,5a,6,9-Hexahydrophenazine-1,6-dicarboxylate; (1R,10aS)-1,4,10,10a-Tetrahydrophenazine-1,6-dicarboxylate; (5aS)-5,5a-Dihydrophenazine-1,6-dicarboxylate; (1R,10aS)-1,4,10,10a-Tetrahydrophenazine-1-carboxylate; (10aS)-10,10a-Dihydrophenazine-1-carboxylate; (1R)-1,4,5,10-Tetrahydrophenazine-1-carboxylate; Phenazine-1-carboxylate; (2-Aminobenzoyl)acetyl-CoA; (2-Aminobenzoyl)acetate; (1R,5aS,6R)-4a-Hydroxy-1,4,4a,5,5a,6,9,10a-octahydrophenazine-1,6-dicarboxylate; 5,10-Dihydrophenazine-1,6-dicarboxylate; 5,10-Dihydrophenazine; Phenazine; 1-Hydroxyphenazine; S-Anthraniloyl-L-cysteinyl-protein; S-Octanoyl-L-cysteinyl-protein; 1-(2-Aminophenyl)decane-1,3-dione

Related pathways
- Phenylalanine, tyrosine and tryptophan biosynthesis
